Glycine, serine, alanine, and threonine metabolism in Vibrio gazogenes ATCC 43942
Subsystem of EMBL GEMs Vibrio gazogenes ATCC 43942, a genome-scale metabolic model of Vibrio gazogenes ATCC 43942. It holds 3 reactions and 2 genes.
The model file names no subsystems; reactions are grouped by the subsystem or pathway that their identifiers have in BiGG, VMH, KEGG or MetaCyc, so a group may be only a fragment of its pathway.

1. Glycine C acetyltransferase  irreversible (GLYATi), EC 2.3.1.37
   L-2-Amino-3-oxobutanoate + CoA → Acetyl-CoA + Glycine  (cytosol)
   Genes: WP_088134729.1

2. L-allo-Threonine Aldolase (THRA2i), EC 4.1.2.5
   L-Allo-threonine → Acetaldehyde + Glycine  (cytosol)
   Genes: WP_088134302.1

3. Threonine aldolase (THRAi), EC 4.1.2.5
   L-Threonine → Acetaldehyde + Glycine  (cytosol)
   Genes: WP_088134302.1

Genes: WP_088134729.1, WP_088134302.1